TAOK2: predicted functional interactions
Reactome functional interaction network. Organism: Homo sapiens.

TAOK2 has a predicted functional interaction (classifier score) with CDC42 (0.91), RAF1 (0.92), STK24 (0.92), STK25 (0.91), TAOK1 (0.97), TAOK3 (0.92).